A KEGG organism pathway
Organism: Bacillus anthracis H9401 (Prokaryotes > Bacteria > Bacilli > Bacillus)
Projected from a reference pathway through KEGG orthologs, so not all of it need apply to this organism.

[Reaction sequence 1]
1) 5-Phospho-alpha-D-ribose 1-diphosphate <=> 1-(5-Phospho-D-ribosyl)-ATP. 1-(5-Phospho-D-ribosyl)-ATP + Diphosphate <=> ATP + 5-Phospho-alpha-D-ribose 1-diphosphate (R01071, EC 2.4.2.17). Catalysed by ATP phosphoribosyltransferase: H9401_1337; ATP phosphoribosyltransferase regulatory subunit: H9401_1336.
2) 1-(5-Phospho-D-ribosyl)-ATP => Phosphoribosyl-AMP. 1-(5-Phospho-D-ribosyl)-ATP + H2O <=> Phosphoribosyl-AMP + Diphosphate (R04035, EC 3.6.1.31). Catalysed by phosphoribosyl-ATP pyrophosphohydrolase: H9401_1344.
3) Phosphoribosyl-AMP => 5-(5-Phospho-D-ribosylaminoformimino)-1-(5-phosphoribosyl)-imidazole-4-carboxamide. Phosphoribosyl-AMP + H2O <=> 5-(5-Phospho-D-ribosylaminoformimino)-1-(5-phosphoribosyl)-imidazole-4-carboxamide (R04037, EC 3.5.4.19). Catalysed by phosphoribosyl-AMP cyclohydrolase: H9401_1343.
4) 5-(5-Phospho-D-ribosylaminoformimino)-1-(5-phosphoribosyl)-imidazole-4-carboxamide <=> N-(5'-Phospho-D-1'-ribulosylformimino)-5-amino-1-(5''-phospho-D-ribosyl)-4-imidazolecarboxamide (R04640, EC 5.3.1.16). Catalysed by phosphoribosylformimino-5-aminoimidazole carboxamide ribotide isomerase: H9401_1341.
5) N-(5'-Phospho-D-1'-ribulosylformimino)-5-amino-1-(5''-phospho-D-ribosyl)-4-imidazolecarboxamide => D-erythro-1-(Imidazol-4-yl)glycerol 3-phosphate. N-(5'-Phospho-D-1'-ribulosylformimino)-5-amino-1-(5''-phospho-D-ribosyl)-4-imidazolecarboxamide + L-Glutamine <=> D-erythro-1-(Imidazol-4-yl)glycerol 3-phosphate + 1-(5'-Phosphoribosyl)-5-amino-4-imidazolecarboxamide + L-Glutamate (R04558, EC 4.3.2.10). Catalysed by imidazole glycerol-phosphate synthase subunit HisF: H9401_1342; imidazole glycerol-phosphate synthase subunit HisH: H9401_1340.
6) D-erythro-1-(Imidazol-4-yl)glycerol 3-phosphate => 3-(Imidazol-4-yl)-2-oxopropyl phosphate. D-erythro-1-(Imidazol-4-yl)glycerol 3-phosphate <=> 3-(Imidazol-4-yl)-2-oxopropyl phosphate + H2O (R03457, EC 4.2.1.19). Catalysed by imidazoleglycerol-phosphate dehydratase: H9401_1339.
7) 3-(Imidazol-4-yl)-2-oxopropyl phosphate <=> L-Histidinol phosphate. L-Histidinol phosphate + 2-Oxoglutarate <=> 3-(Imidazol-4-yl)-2-oxopropyl phosphate + L-Glutamate (R03243, EC 2.6.1.9). Catalysed by histidinol-phosphate aminotransferase: H9401_1448, H9401_2819.
8) L-Histidinol phosphate => L-Histidinol. L-Histidinol phosphate + H2O <=> L-Histidinol + Orthophosphate (R03013, EC 3.1.3.15). Catalysed by histidinol-phosphatase (PHP family): H9401_1345.
9) L-Histidinol => L-Histidinal. L-Histidinol + NAD+ <=> L-Histidinal + NADH + H+ (R03012, EC 1.1.1.23). Catalysed by histidinol dehydrogenase: H9401_1338.
10) L-Histidinal => L-Histidine. L-Histidinal + H2O + NAD+ <=> L-Histidine + NADH + H+ (R01163, EC 1.1.1.23). Catalysed by histidinol dehydrogenase: H9401_1338.

[Reaction sequence 2 (genes listed for only part of it)]
1) L-Histidine => Urocanate. L-Histidine <=> Urocanate + Ammonia (R01168, EC 4.3.1.3). Catalysed by histidine ammonia-lyase: H9401_3529.
2) Urocanate => 4-Imidazolone-5-propanoate. 4-Imidazolone-5-propanoate <=> Urocanate + H2O (R02914, EC 4.2.1.49). Catalysed by urocanate hydratase: H9401_3528.
3) 4-Imidazolone-5-propanoate => N-Formimino-L-glutamate. 4-Imidazolone-5-propanoate + H2O <=> N-Formimino-L-glutamate (R02288, EC 3.5.2.7). Catalysed by imidazolonepropionase: H9401_3527.
4) N-Formimino-L-glutamate => N-Formyl-L-glutamate. Reaction R02286. No gene is listed for this step.
5) N-Formyl-L-glutamate => L-Glutamate. Reaction R00525. No gene is listed for this step.
  Alternative to steps 4-5: N-Formimino-L-glutamate => L-Glutamate. N-Formimino-L-glutamate + H2O <=> L-Glutamate + Formamide (R02285, EC 3.5.3.8). Catalysed by formiminoglutamase: H9401_3526.

[Further reactions]
  Imidazole-4-acetaldehyde => Imidazole-4-acetate. Imidazole-4-acetaldehyde + NAD+ + H2O <=> Imidazole-4-acetate + NADH + H+ (R04065, EC 1.2.1.3). Catalysed by aldehyde dehydrogenase (NAD+): H9401_1211, H9401_2700, H9401_3432.

This pathway is Histidine metabolism - Bacillus anthracis H9401.
KEGG pathway bax00340
Class: Metabolism > Amino acid metabolism

[Modules complete in this genome]
  Histidine biosynthesis, PRPP => histidine (M00026)
  Histidine degradation, histidine => N-formiminoglutamate => glutamate (M00045)
